# Mycolic acid biosynthesis - Cloacibacterium normanense
KEGG pathway cnr00074
Organism: Cloacibacterium normanense (Prokaryotes > Bacteria > Bacteroidota > Cloacibacterium)
Derived from the reference map by orthology, which does not show that the pathway is active here.
Only part of this genome's gene assignments is listed here.
Class: Metabolism > Lipid metabolism

Reactions
* Malonyl-CoA + Acyl-carrier protein => Malonyl-[acyl-carrier protein]. Malonyl-CoA + Acyl-carrier protein <=> CoA + Malonyl-[acyl-carrier protein] (R01626, EC 2.3.1.39). Catalysed by [acyl-carrier-protein] S-malonyltransferase: fabD (EB819_12350).
